Pathway: Glycine, serine and threonine metabolism - Modestobacter sp. L9-4
KEGG pathway mom00260
Organism: Modestobacter sp. L9-4 (Prokaryotes > Bacteria > Actinomycetota > Modestobacter)
Projected from a reference pathway through KEGG orthologs, so not all of it need apply to this organism.
Only part of this genome's gene assignments is listed here.
Class: Metabolism > Amino acid metabolism

[Glycine cleavage system (module M00621, complete in this genome)]
1) Glycine + Lipoylprotein <=> [Protein]-S8-aminomethyldihydrolipoyllysine + CO2 (R03425, EC 1.4.4.2). Catalysed by glycine cleavage system P protein (glycine dehydrogenase): gcvP (KUM42_00440).
2) [Protein]-S8-aminomethyldihydrolipoyllysine + Tetrahydrofolate <=> Dihydrolipoylprotein + 5,10-Methylenetetrahydrofolate + Ammonia (R04125, EC 2.1.2.10). Catalysed by glycine cleavage system T protein (aminomethyltransferase): gcvT (KUM42_18140).
3) Dihydrolipoylprotein => Lipoylprotein. Dihydrolipoylprotein + NAD+ <=> Lipoylprotein + NADH + H+ (R03815, EC 1.8.1.4). Catalysed by dihydrolipoyl dehydrogenase: lpdA (KUM42_18125).
4) From the substrate of step 2: Glycine + Tetrahydrofolate => Ammonia + 5,10-Methylenetetrahydrofolate. Glycine + Tetrahydrofolate + NAD+ <=> 5,10-Methylenetetrahydrofolate + Ammonia + CO2 + NADH + H+ (R01221, EC 1.4.1.27). Catalysed by glycine cleavage system P protein (glycine dehydrogenase): gcvP; dihydrolipoyl dehydrogenase: lpdA; glycine cleavage system T protein (aminomethyltransferase): gcvT; glycine cleavage system H protein: gcvH (KUM42_00415).

[Cysteine biosynthesis, homocysteine + serine => cysteine (module M00338, complete in this genome)]
1) L-Serine + L-Homocysteine => L-Cystathionine. L-Serine + L-Homocysteine <=> L-Cystathionine + H2O (R01290, EC 4.2.1.22). Catalysed by cystathionine beta-synthase: KUM42_05945.
2) L-Cystathionine <=> L-Cysteine. L-Cystathionine + H2O <=> L-Cysteine + Ammonia + 2-Oxobutanoate (R01001, EC 4.4.1.1). Catalysed by cystathionine gamma-lyase: KUM42_05220.

[Threonine biosynthesis, aspartate => homoserine => threonine (module M00018, partly present)]
1) L-Aspartate => 4-Phospho-L-aspartate. ATP + L-Aspartate <=> ADP + 4-Phospho-L-aspartate (R00480, EC 2.7.2.4). Catalysed by aspartate kinase: KUM42_12555.
2) 4-Phospho-L-aspartate => L-Aspartate 4-semialdehyde. Reaction R02291.
3) L-Aspartate 4-semialdehyde <=> L-Homoserine. Reaction R01773 or R01775.
4) L-Homoserine => O-Phospho-L-homoserine. ATP + L-Homoserine <=> ADP + O-Phospho-L-homoserine (R01771, EC 2.7.1.39). Catalysed by homoserine kinase: thrB (KUM42_05725).
5) O-Phospho-L-homoserine => L-Threonine. O-Phospho-L-homoserine + H2O <=> L-Threonine + Orthophosphate (R01466, EC 4.2.3.1). Catalysed by threonine synthase: thrC (KUM42_05730), thrC (KUM42_13490).

[Serine biosynthesis, glycerate-3P => serine (module M00020, partly present)]
1) 3-Phospho-D-glycerate <=> 3-Phosphonooxypyruvate. Reaction R01513.
2) 3-Phosphonooxypyruvate <=> O-Phospho-L-serine. O-Phospho-L-serine + 2-Oxoglutarate <=> 3-Phosphonooxypyruvate + L-Glutamate (R04173, EC 2.6.1.52). Catalysed by phosphoserine aminotransferase: serC (KUM42_13720).
3) O-Phospho-L-serine => L-Serine. O-Phospho-L-serine + H2O <=> L-Serine + Orthophosphate (R00582, EC 3.1.3.3). Catalysed by phosphoserine phosphatase: serB (KUM42_16275).

[Further reactions]
* L-Serine => Pyruvate. L-Serine <=> Pyruvate + Ammonia (R00220, EC 4.3.1.19). Catalysed by threonine dehydratase: ilvA (KUM42_14260).
* L-Threonine => 2-Oxobutanoate. L-Threonine <=> 2-Oxobutanoate + Ammonia (R00996, EC 4.3.1.19). Catalysed by threonine dehydratase: ilvA.
* L-Serine => L-Cysteine. L-Serine + Hydrogen sulfide <=> L-Cysteine + H2O (R00891, EC 4.2.1.22). Catalysed by cystathionine beta-synthase: KUM42_05945.
* L-Serine => Phosphatidylserine. CDP-diacylglycerol + L-Serine <=> CMP + Phosphatidylserine (R01800, EC 2.7.8.8). Catalysed by CDP-diacylglycerol---serine O-phosphatidyltransferase: pssA (KUM42_05820).
* L-Serine => L-Tryptophan. L-Serine + Indoleglycerol phosphate <=> L-Tryptophan + D-Glyceraldehyde 3-phosphate + H2O (R02722, EC 4.2.1.20). Catalysed by tryptophan synthase alpha chain: trpA (KUM42_18850).
* D-Glycerate => 2-Phospho-D-glycerate. D-Glycerate + ATP <=> 2-Phospho-D-glycerate + ADP (R08572, EC 2.7.1.165). Catalysed by glycerate 2-kinase: KUM42_10715.
* 2-Phospho-D-glycerate <=> 3-Phospho-D-glycerate (R01518, EC 5.4.2.11). Catalysed by 2,3-bisphosphoglycerate-dependent phosphoglycerate mutase: KUM42_07770; 2,3-bisphosphoglycerate-dependent phosphoglycerate mutase: KUM42_12975.

[Modules complete in this genome]
* Cysteine biosynthesis, homocysteine + serine => cysteine (M00338)
* Glycine cleavage system (M00621)
